# External stimuli response > light > red/far red light

Organism: Quercus lobata
Source: MapMan bin assignment (PLAZA 5.0)

External stimuli response > light > red/far red light > phytochrome photoreceptor (PHY) (8):
QL93p0331_0105, LOC115973147, QL07p028912, QL01p054864, LOC115993774, PHYC, LOC115973181, PHYA

External stimuli response > light > red/far red light > PHY-A translocation regulator (FHY1/FHL) (1):
- LOC115952427 (protein FAR-RED ELONGATED HYPOCOTYL 1-like)

External stimuli response > light > red/far red light > substrate adaptor module of CUL4-DDB1 ubiquitin ligase complex (5):
- LOC115980110 (E3 ubiquitin-protein ligase COP1-like)
- LOC115988007 (protein SUPPRESSOR OF PHYA-105 1-like)
- LOC115989804 (E3 ubiquitin-protein ligase COP1-like)
- QL08p030433
- SPA2 (SPA1-related 2)

External stimuli response > light > red/far red light > substrate adaptor of  phytochrome signalling SCF ubiquitin ligase (EID1) (1):
EID1

External stimuli response > light > red/far red light > substrate adaptor of phytochrome signalling SCF ubiquitin ligase (AFR) (2):
- AFR (Galactose oxidase/kelch repeat superfamily protein)
- LOC115992388 (Galactose oxidase/kelch repeat superfamily protein)

External stimuli response > light > red/far red light > transcriptional regulator (FRS) (2):
- FHY3 (far-red elongated hypocotyls 3)
- FAR1 (FRS (FAR1 Related Sequences) transcription factor family)

External stimuli response > light > red/far red light > transcriptional regulator (PIF) (3):
LOC115987483, QL03p011172, QL09p044299

External stimuli response > light > red/far red light > phytochrome-mediated agravitropism (2):
LOC115973114, LOC115985439

Identifier: 26.1.1
Parent bin: External stimuli response > light
Child terms with annotated genes: External stimuli response > light > red/far red light > phytochrome photoreceptor (PHY) (8); External stimuli response > light > red/far red light > PHY-A translocation regulator (FHY1/FHL) (1); External stimuli response > light > red/far red light > substrate adaptor module of CUL4-DDB1 ubiquitin ligase complex (5); External stimuli response > light > red/far red light > substrate adaptor of  phytochrome signalling SCF ubiquitin ligase (EID1) (1); External stimuli response > light > red/far red light > substrate adaptor of phytochrome signalling SCF ubiquitin ligase (AFR) (2); External stimuli response > light > red/far red light > transcriptional regulator (FRS) (2); External stimuli response > light > red/far red light > transcriptional regulator (PIF) (3); External stimuli response > light > red/far red light > phytochrome-mediated agravitropism (2)
